One subsystem of 54006.4 (emmamglass/ProbioticsAndWomensHealth), a genome-scale metabolic model of Aedoeadaptatus ivorii: 8 reactions and 10 genes.
The model file names no subsystems; reactions are grouped by the subsystem or pathway that their identifiers have in BiGG, VMH, KEGG or MetaCyc, so a group may be only a fragment of its pathway.
Identifiers like piv:NCTC13079_01337 are KEGG genes, often of other species, which seem to stand in for this genome's matching genes.

reaction | equation | compartment | EC | gene rule | PMID
Hydroxymethylpyrimidine Kinase (Phosphorylating) | Toxopyrimidine + ATP <-> ADP + H+ + 4-Amino-5-phosphomethyl-2-methylpyrimidine | cytosol | 2.7.1.49 | piv:NCTC13079_01337 | -
Hydroxymethylpyrimidine Phosphokinase | 4-Amino-5-phosphomethyl-2-methylpyrimidine + ATP <-> 4-Amino-2-methyl-5-diphosphomethylpyrimidine + ADP | cytosol | 2.7.4.7 | piv:NCTC13079_01337 | -
Tmp-Ppase | 4-Methyl-5--2-phosphoethyl-thiazole + H+ + 4-Amino-2-methyl-5-diphosphomethylpyrimidine <-> PPi + Thiamine phosphate | cytosol | 2.5.1.3 | piv:NCTC13079_01342 or piv:NCTC13079_01338 | -
Rxnqt-4191.D | Thiamine phosphate + H2O -> Thiamin + Phosphate + H+ | cytosol | 3.1.3.-, 3.1.3.100, 3.1.3.2 | psuu:Psuf_007680 or llm:llmg_1854 or piv:NCTC13079_01414 or piv:NCTC13079_00775 | -
Thiamine Pyrophosphokinase | ATP + Thiamin <-> AMP + TPP + H+ | cytosol | 2.7.6.2 | piv:NCTC13079_00777 | -
Thiamin Diphosphate Phosphohydrolase | TPP + H2O <-> Phosphate + H+ + Thiamine phosphate | cytosol | 3.6.1.15 | psuu:Psuf_007680 or piv:NCTC13079_00775 | -
ATP:thiamin-phosphate phosphotransferase | ATP + Thiamine phosphate -> ADP + TPP | cytosol | 2.7.4.16 | mez:Mtc_1774 | -
Hydroxyethylthiazole Kinase | 4-Methyl-5--2-hydroxyethyl-thiazole + ATP <-> ADP + H+ + 4-Methyl-5--2-phosphoethyl-thiazole | cytosol | 2.7.1.50 | piv:NCTC13079_01339 | -

Genes: psuu:Psuf_007680, llm:llmg_1854, piv:NCTC13079_01414, piv:NCTC13079_00775, piv:NCTC13079_01337, piv:NCTC13079_01342, piv:NCTC13079_01338, piv:NCTC13079_00777, mez:Mtc_1774, piv:NCTC13079_01339

Subsystem: Thiamine metabolism